Pathway: Exopolysaccharide biosynthesis - Hydrogenophaga pseudoflava
KEGG pathway hpse00543
Organism: Hydrogenophaga pseudoflava (Prokaryotes > Bacteria > Betaproteobacteria > Hydrogenophaga)
Projected from a reference pathway through KEGG orthologs, so not all of it need apply to this organism.
Class: Metabolism > Glycan biosynthesis and metabolism

Extracellular polysaccharides or exopolysaccharides (EPS) are diverse macromolecules synthesized by microorganisms and secreted into the surrounding environment. Major parts of biofilms for bacterial communities are formed by exopolysaccharides, such as colonic acid, alginate, Psl polysaccharide, poly-N-acetyl-glucosamine and vibrio polysaccharide. Other examples of EPSs include amylovoran and stewartan in plant-pathogenic bacteria, as well as industrially used xanthan.

Genes:
  patA1 (HPF_02565): Peptidoglycan O-acetyltransferase [K19294]
  patA2 (HPF_22315): Peptidoglycan O-acetyltransferase [K19294]
  cysE (HPF_18370): Serine acetyltransferase [K00640; EC 2.3.1.30]
